Chromatin organisation > nucleosome remodeling > CHD chromatin remodeling activities
Chenopodium quinoa, MapMan bin assignment (MapMan store resource 546)

Identifier: 12.4.7
Parent bin: Chromatin organisation > nucleosome remodeling
Child terms with annotated genes: Chromatin organisation > nucleosome remodeling > CHD chromatin remodeling activities > CHD1-type chromatin remodeling factor (CHR5) (2); Chromatin organisation > nucleosome remodeling > CHD chromatin remodeling activities > CHD3-type chromatin remodeling factor (PKL/PKR) (4)

Chromatin organisation > nucleosome remodeling > CHD chromatin remodeling activities > CHD1-type chromatin remodeling factor (CHR5) (2):
- aur62000174-ra
- aur62039837-ra

Chromatin organisation > nucleosome remodeling > CHD chromatin remodeling activities > CHD3-type chromatin remodeling factor (PKL/PKR) (4):
- aur62012463-ra
- aur62031587-ra
- aur62040328-ra
- aur62042116-ra
